UMP biosynthesis via de novo pathway in Malacoplasma penetrans HF-2

Class: Pyrimidine metabolism. Proteins placed by automatic annotation (unreviewed entries).

Sub-pathway: (S)-dihydroorotate from bicarbonate
Step 3 of 3: dihydroorotase (EC 3.5.2.3). Genes: pyrC (MYPE7880, Q8EUY0)
  (S)-dihydroorotate + H2O = N-carbamoyl-L-aspartate + H(+) [RHEA:24296]

Not placed at a step:
Other members. Genes: pyrK (MYPE7870, Q8EUY1)
